EMBL GEMs Bacillus anthracis str Ames: Glucan Metabolism
Organism: Bacillus anthracis str Ames
3 reactions and 1 gene.
The model file names no subsystems; reactions are grouped by the subsystem or pathway that their identifiers have in BiGG, VMH, KEGG or MetaCyc, so a group may be only a fragment of its pathway.

1. Glucan hydrolysis by beta-1,4- and beta-1,3 glucosidase (GLS2e)
   249 H2O + Beta-1,3/1,4-glucan (Barley, n=1500, Glc beta1->3,4 Glc) => 250 Beta-1,3/1,4-glucan (Barley, n=6, Glc beta1->3,4 Glc)  (extracellular space)
   Genes: NP_844185.1

2. Glucan hydrolysis by beta-1,4- and beta-1,3 glucosidase (GLS3e)
   309 H2O + Beta-1,3/1,4-glucan (Barley, n=1500, Glc beta1->3,4 Glc) => 180 Beta-1,3/1,4-glucan (Barley, n=4, Glc beta1->3,4 Glc) + 130 Beta-1,3/1,4-glucan (Barley, n=6, Glc beta1->3,4 Glc)  (extracellular space)
   Genes: NP_844185.1

3. Glucan hydrolysis by beta-1,4- and beta-1,3 glucosidase (GLSe)
   374 H2O + Beta-1,3/1,4-glucan (Barley, n=1500, Glc beta1->3,4 Glc) => 375 Beta-1,3/1,4-glucan (Barley, n=4, Glc beta1->3,4 Glc)  (extracellular space)
   Genes: NP_844185.1